Organism: Selaginella moellendorffii
Source: MapMan bin assignment (PLAZA 5.0)

Subunit alpha (1):
SMO141G0113

Subunit beta (2):
SMO169G0014 SMO203G0128

MapMan bin: Protein homeostasis > protein quality control > ribosome-associated chaperone activities > NAC chaperone heterodimer
Identifier: 19.1.2.1
Parent bin: Protein homeostasis > protein quality control > ribosome-associated chaperone activities
Child terms with annotated genes: Protein homeostasis > protein quality control > ribosome-associated chaperone activities > NAC chaperone heterodimer > subunit alpha (1); Protein homeostasis > protein quality control > ribosome-associated chaperone activities > NAC chaperone heterodimer > subunit beta (2)
